Fatty acid synthesis in Desulfatitalea tepidiphila S28bF
Subsystem of EMBL GEMs Desulfatitalea tepidiphila S28bF, a genome-scale metabolic model of Desulfatitalea tepidiphila S28bF. It holds 4 reactions and 2 genes.
The model file names no subsystems; reactions are grouped by the subsystem or pathway that their identifiers have in BiGG, VMH, KEGG or MetaCyc, so a group may be only a fragment of its pathway.

1. Fatty acid biosynthesis (n-C20:0)
   3 H+ + Malonyl-[acyl-carrier protein] + 2 NADPH + Octadecanoyl-ACP (n-C18:0ACP) → Acyl carrier protein + CO2 + H2O + 2 NADP+ + Eicosanoyl-ACP (n-C20:0)  (cytosol)

2. B-ketoacyl synthetase (octadecanoate), EC 2.3.1.41
   Acetyl-CoA + 23 H+ + 8 Malonyl-CoA + 16 NADPH → 8 CO2 + 9 CoA + 7 H2O + 16 NADP+ + Octadecanoate (n-C18:0)  (cytosol)
   Genes: WP_054031408.1 and WP_083453230.1

3. B-ketoacyl synthetase (n-C18:1)
   Acetyl-CoA + 22 H+ + 8 Malonyl-CoA + 15 NADPH → 8 CO2 + 9 CoA + 7 H2O + 15 NADP+ + Octadecenoate (n-C18:1)  (cytosol)
   Genes: WP_054031408.1 and WP_083453230.1

4. B-ketoacyl synthetase (n-C16:1)
   Acetyl-CoA + 19 H+ + 7 Malonyl-CoA + 13 NADPH → 7 CO2 + 8 CoA + 6 H2O + Hexadecenoate (n-C16:1) + 13 NADP+  (cytosol)
   Genes: WP_054031408.1 and WP_083453230.1

Genes: WP_054031408.1, WP_083453230.1